Cell division > cell cycle organisation > metaphase to anaphase transition > Anaphase-Promoting Complex/Cyclosome (APC/C)-dependent ubiquitination > APC/C E3 ubiquitin protein ligase complex > platform subcomplex > component APC1
Arabidopsis thaliana, MapMan bin assignment (MapMan store resource 532)

Identifier: 13.2.4.1.1.1.1
Parent bin: Cell division > cell cycle organisation > metaphase to anaphase transition > Anaphase-Promoting Complex/Cyclosome (APC/C)-dependent ubiquitination > APC/C E3 ubiquitin protein ligase complex > platform subcomplex

Genes assigned to this bin (1):
- EMB2771 (E3 ubiquitin ligase)
